Pentose phosphate pathway in Haematobacter genomosp. 1

Class: Carbohydrate degradation. Proteins placed by automatic annotation (unreviewed entries).

Sub-pathway: D-ribose 5-phosphate from D-ribulose 5-phosphate (non-oxidative stage)
Step 1 of 1: ribose-5-phosphate isomerase (EC 5.3.1.6). Genes: rpiA (CDV49_09435, A0A212ABS7)
  aldehydo-D-ribose 5-phosphate = D-ribulose 5-phosphate [RHEA:14657]

Sub-pathway: D-glyceraldehyde 3-phosphate and beta-D-fructose 6-phosphate from D-ribose 5-phosphate and D-xylulose 5-phosphate (non-oxidative stage)
Step 2 of 3: transaldolase (EC 2.2.1.2). Genes: fsa (CDV49_12280, A0A212AAB2)
  D-sedoheptulose 7-phosphate + D-glyceraldehyde 3-phosphate = D-erythrose 4-phosphate + beta-D-fructose 6-phosphate [RHEA:17053]

Sub-pathway: D-ribulose 5-phosphate from D-glucose 6-phosphate (oxidative stage)
Step 1 of 3: glucose-6-phosphate dehydrogenase (NADP(+)) (EC 1.1.1.49); glucose-6-phosphate dehydrogenase [NAD(P)(+)] (EC 1.1.1.363). Genes: zwf (CDV49_15215, A0A212A9I5)
  D-glucose 6-phosphate + NADP(+) = 6-phospho-D-glucono-1,5-lactone + NADPH + H(+) [RHEA:15841]
Step 2 of 3: 6-phosphogluconolactonase (EC 3.1.1.31). Genes: pgl (CDV49_15210, A0A212A936)
  6-phospho-D-glucono-1,5-lactone + H2O = 6-phospho-D-gluconate + H(+) [RHEA:12556]
